Glycerol degradation via glycerol kinase pathway in Sitophilus oryzae

Class: Polyol metabolism. Proteins placed by automatic annotation (unreviewed entries).

Sub-pathway: sn-glycerol 3-phosphate from glycerol
Step 1 of 1: glycerol kinase (EC 2.7.1.30). Genes: LOC115885204 (A0A6J2Y8N4), LOC115887697 (A0A6J2YHY7)
  glycerol + ATP = sn-glycerol 3-phosphate + ADP + H(+) [RHEA:21644]

Not placed at a step:
Other members. Genes: LOC115882828 (A0A6J2Y1P3), LOC115891430 (A0A6J2YX17)
